AGORA2 Bacteroidetes bacterium oral taxon 272 str F0290: Propanoate metabolism
Organism: Bacteroidetes bacterium oral taxon 272 str F0290
6 reactions and 11 genes.

- Acetoacetate + ATP + Coenzyme A → Acetoacetyl-CoA + AMP + Diphosphate in the cytosol. Acetoacetyl Coenzyme A:Acetate Coa-Transferase (EC 6.2.1.16), encoded by (HMPREF9012_RS05610 or HMPREF9012_RS03650 or HMPREF9012_RS04580 or HMPREF9012_RS09260 or HMPREF9012_RS03145) and unknown gene.
- Succinyl-CoA ⇌ (R)-methylmalonyl-CoA(5-) in the cytosol. Methylmalonyl-CoA mutase (EC 5.4.99.2), encoded by HMPREF9012_RS08570 or HMPREF9012_RS08575.
- (R)-methylmalonyl-CoA(5-) ⇌ (S)-methylmalonyl-CoA(5-) in the cytosol. methylmalonyl-CoA epimerase (EC 5.1.99.1), encoded by HMPREF9012_RS08245.
- 2-Oxobutanoate + Coenzyme A → Formate + Propanoyl-CoA in the cytosol. 2-Oxobutanoate formate lyase (EC 2.3.1.54), encoded by HMPREF9012_RS05850.
- hydrogenphosphate + Propanoyl-CoA → Coenzyme A + Propanoyl phosphate in the cytosol. Phosphate acetyltransferase (EC 2.3.1.8), encoded by HMPREF9012_RS05145.
- ADP + Propanoyl phosphate ⇌ ATP + Propionate in the cytosol. Propionate kinase (EC 2.7.2.1), encoded by HMPREF9012_RS05150.